A KEGG organism pathway
Organism: Acinetobacter proteolyticus (Prokaryotes > Bacteria > other Gammaproteobacteria > Acinetobacter)
Derived from the reference map by orthology, which does not show that the pathway is active here.
Only part of this genome's gene assignments is listed here.

[Reaction sequence 1 (genes listed for only part of it)]
(1) CO2 + D-Ribulose 1,5-bisphosphate => 3-Phospho-D-glycerate. Reaction R00024.
(2) 3-Phospho-D-glycerate => 3-Phospho-D-glyceroyl phosphate. ATP + 3-Phospho-D-glycerate <=> ADP + 3-Phospho-D-glyceroyl phosphate (R01512, EC 2.7.2.3). Catalysed by phosphoglycerate kinase: PY247_19075.
(3) 3-Phospho-D-glyceroyl phosphate => D-Glyceraldehyde 3-phosphate. D-Glyceraldehyde 3-phosphate + Orthophosphate + NAD+ <=> 3-Phospho-D-glyceroyl phosphate + NADH + H+ (R01061, EC 1.2.1.12). Catalysed by glyceraldehyde 3-phosphate dehydrogenase (phosphorylating): PY247_21070.
(4) D-Glyceraldehyde 3-phosphate <=> Glycerone phosphate (R01015, EC 5.3.1.1). Catalysed by triosephosphate isomerase (TIM): tpiA (PY247_03410).
(5) D-Glyceraldehyde 3-phosphate + Glycerone phosphate => D-Fructose 1,6-bisphosphate. D-Fructose 1,6-bisphosphate <=> Glycerone phosphate + D-Glyceraldehyde 3-phosphate (R01068, EC 4.1.2.13). Catalysed by fructose-bisphosphate aldolase, class II: fba (PY247_15340).
(6) D-Fructose 1,6-bisphosphate => D-Fructose 6-phosphate. Reaction R00762.
(7) D-Fructose 6-phosphate + D-Glyceraldehyde 3-phosphate <=> D-Erythrose 4-phosphate + D-Xylulose 5-phosphate (R01067, EC 2.2.1.1). Catalysed by transketolase: tkt (PY247_18630).
(8) D-Erythrose 4-phosphate + Glycerone phosphate => Sedoheptulose 1,7-bisphosphate. Sedoheptulose 1,7-bisphosphate <=> Glycerone phosphate + D-Erythrose 4-phosphate (R01829, EC 4.1.2.13). Catalysed by fructose-bisphosphate aldolase, class II: fba.
(9) From the product of step 7: D-Erythrose 4-phosphate + D-Fructose 6-phosphate => Sedoheptulose 7-phosphate + D-Glyceraldehyde 3-phosphate. Sedoheptulose 7-phosphate + D-Glyceraldehyde 3-phosphate <=> D-Erythrose 4-phosphate + D-Fructose 6-phosphate (R08575, EC 2.2.1.2). Catalysed by transaldolase: tal (PY247_19315).
(10) From the product of step 8: Sedoheptulose 1,7-bisphosphate => Sedoheptulose 7-phosphate. Reaction R01845.
(11) Sedoheptulose 7-phosphate + D-Glyceraldehyde 3-phosphate <=> D-Ribose 5-phosphate + D-Xylulose 5-phosphate (R01641, EC 2.2.1.1). Catalysed by transketolase: tkt.
(12) D-Ribose 5-phosphate <=> D-Ribulose 5-phosphate (R01056, EC 5.3.1.6). Catalysed by ribose 5-phosphate isomerase A: rpiA (PY247_15780).
(13) From the product of step 11: D-Xylulose 5-phosphate => D-Ribulose 5-phosphate. Reaction R01529.
(14) D-Ribulose 5-phosphate => D-Ribulose 1,5-bisphosphate. Reaction R01523.

[Further reactions]
  Oxaloacetate => (S)-Malate. (S)-Malate + NAD+ <=> Oxaloacetate + NADH + H+ (R00342, EC 1.1.1.37). Catalysed by malate dehydrogenase: PY247_02575.
  (S)-Malate <=> Pyruvate + CO2. (S)-Malate + NADP+ <=> Pyruvate + CO2 + NADPH + H+ (R00216, EC 1.1.1.40). Catalysed by malate dehydrogenase (oxaloacetate-decarboxylating)(NADP+): PY247_13385.

Name of this pathway: Carbon fixation in photosynthetic organisms - Acinetobacter proteolyticus
KEGG pathway aprl00710
Class: Metabolism > Energy metabolism
